A pathway in Pan troglodytes.

How the pathway is wired:
- Cancer-associated stromal fibroblasts (CAFs) leads to MFAP5
- MFAP5 leads to EFCAB13 (ITGB3):ITGAV complex
- Ca²⁺ leads to Ca²⁺ [ovarian cancer cell] (with Calcium selective/non-selective cation channel)
- PRKCQ [ovarian cancer cell] + DAG [ovarian cancer cell] modifies PRKCQ {P at Thr538} [ovarian cancer cell] (catalysed by PTK2 {P at Tyr861} [ovarian cancer cell])
- PTK2 [ovarian cancer cell] modifies PTK2 {P at Tyr861} [ovarian cancer cell] (catalysed by EFCAB13 (ITGB3):ITGAV complex)
- PLCG1 [ovarian cancer cell] modifies PLCG1 {P at Tyr783} [ovarian cancer cell] (catalysed by PRKCQ {P at Thr538} [ovarian cancer cell])
- PIP2 [ovarian cancer cell] leads to IP3 [ovarian cancer cell] + DAG [ovarian cancer cell] (promoted by PLCG1 {P at Tyr783} [ovarian cancer cell])
- IP3 [ovarian cancer cell] leads to ITPR3 [endoplasmic reticulum]
- Ca²⁺ [endoplasmic reticulum] leads to Ca²⁺ [ovarian cancer cell] (catalysed by RYR3 [endoplasmic reticulum])
- Ca²⁺ [endoplasmic reticulum] leads to Ca²⁺ [ovarian cancer cell] (catalysed by ITPR3 [endoplasmic reticulum])
- (MAPK1, MAPK3) + Ca²⁺ modifies (MAPK1, MAPK3 {P at Tyr204, P at Thr202})
- CREB1 [ovarian cancer cell] modifies CREB1 {P} [ovarian cancer cell] (catalysed by (MAPK1, MAPK3 {P at Tyr204, P at Thr202}))
- CREB1 {P} [ovarian cancer cell] leads to CREB1 {P} [nucleus]
- Cofactor (CREB1 {P}) -> JUN [nucleus] (transcription/translation)
- JUN [nucleus] leads to Cofactor (JUN {P}) (dashed line)
- Cofactor (JUN {P}) -> TNNC1 [nucleus] (transcription/translation)
- TNNC1 [nucleus] leads to TNNC1 [ovarian cancer cell]
- TNNC1 [ovarian cancer cell] leads to TNNC1
- TNNC1 leads to Increase cell motility [ovarian cancer cell] (dashed line)
- TNNC1 leads to Increase traction force [ovarian cancer cell] (dashed line)

Members (13): TNNC1, CREB1, MFAP5, ITGB3, RYR3, PLCG1, PTK2, PRKCQ, ITPR3, JUN, ITGAV, MAPK1, MAPK3

Compounds: Ca²⁺ (HMDB0000464), IP3 (CAS 85166-31-0), DAG (HMDB0007098), PIP2 (CAS 245126-95-8)

Pathway name: MFAP5-mediated ovarian cancer cell motility and invasiveness
Organism: Pan troglodytes. WikiPathways WP3301.
This pathway was inferred from Homo sapiens pathway WP3301.gpml (WP3301_r139929) with a 91.0% conversion rate.
Classified as: cancer pathway; ovarian cancer; disease pathway; disease of cellular proliferation

A graphical summary of the molecular signaling events involved in MFAP5-mediated ovarian cancer cell motility and invasiveness. 
Based on figure 6c in Leung et al. Phosphorylation sites were added based on information from PhosphoSitePlus (R), www.phosphosite.org.

Proteins on this pathway have targeted assays available via the CPTAC Assay Portal.

Diagram labels: Extracellular calcium source; Increased cytoplasmic Ca2+ concentration; Ovarian Cancer Cell; Troponin C interacts with F-actin; Transcription of Troponin C; Transcription of Jun; Activated JUN forms transcription complex with cofactor
References:
- Hornbeck PV et al. (2015) PhosphoSitePlus, 2014: mutations, PTMs and recalibrations. Nucleic Acids Res. PMID 25514926
- Leung CS et al. (2014) Calcium-dependent FAK/CREB/TNNC1 signalling mediates the effect of stromal MFAP5 on ovarian cancer metastatic potential. Nat Commun. PMID 25277212